Polypeptide chain elongation in Methyloradius palustris

Class: Protein biosynthesis. Proteins placed by automatic annotation (unreviewed entries).

Other members. Genes: efp (ZMTM_10920, A0A8D5G2G5)
